Organism: Mycosarcoma maydis. Proteins placed by automatic annotation (unreviewed entries).

Other members. Genes: UMAG_00454 (A0A0D1CGF9), UMAG_11757 (A0A0D1CKY9), UMAG_06241 (A0A0D1DP92), UMAG_05554 (A0A0D1DVS5), UMAG_05709 (A0A0D1DWM2), UMAG_02286 (A0A0D1E0M8), UMAG_03469 (A0A0D1E102), UMAG_11784 (A0A0D1E202), UMAG_06316 (A0A0D1E249), UMAG_01565 (A0A0D1E3M3), UMAG_00302 (A0A0D1E7L5), UMAG_11347 (A0A0D1E7S3), UMAG_11456 (A0A0D1E8T5)

Pathway: glycosylphosphatidylinositol-anchor biosynthesis (glycolipid biosynthesis) in Mycosarcoma maydis.
